Pathway: FoxO signaling pathway - Herpailurus yagouaroundi (jaguarundi)
KEGG pathway pyu04068
Organism: Herpailurus yagouaroundi (jaguarundi) (Eukaryotes > Animals > Mammals > Carnivora)
The steps and any description are KEGG's general ones. This genome's genes are matched to them by orthology.
Class: Environmental Information Processing > Signal transduction

The forkhead box O (FOXO) family of transcription factors regulates the expression of genes in cellular physiological events including apoptosis, cell-cycle control, glucose metabolism, oxidative stress resistance, and longevity. A central regulatory mechanism of FOXO proteins is phosphorylation by the serine-threonine kinase Akt/protein kinase B (Akt/PKB), downstream of phosphatidylinositol 3-kinase (PI3K), in response to insulin or several growth factors. Phosphorylation at three conserved residues results in the export of FOXO proteins from the nucleus to the cytoplasm, thereby decreasing expression of FOXO target genes. In contrast, the stress-activated c-Jun N-terminal kinase (JNK) and the energy sensing AMP-activated protein kinase (AMPK), upon oxidative and nutrient stress stimuli phosphorylate and activate FoxOs. Aside from PKB, JNK and AMPK, FOXOs are regulated by multiple players through several post-translational modifications, including phosphorylation, but also acetylation, methylation and ubiquitylation.

## Interactions and regulation (reference wiring, genes placed by orthology)
- Key: -> activation, -| inhibition, => induced expression, =| repressed expression, --- binding, -+- dissociation, ..> indirect effect, -/- lost interaction, ... state change.
- TGFB1/TGFB2/TGFB3 -> TGFBR1/TGFBR2
- TGFBR1/TGFBR2 -> SMAD3
- ADP -> STK11
- STK11 -> PRKAA2 group (PRKAA2, PRKAA1, PRKAB1, PRKAB2, PRKAG2, PRKAG3, PRKAG1); FOXO1 group (FOXO1, FOXO3, FOXO4, FOXO6) (phosphorylation)
- PRKAA2 group -> FOXO1 group (phosphorylation)
- AMP -> STK11
- SMAD4 -> SMAD3
- MAPK9/MAPK10/MAPK8 -> FOXO1 group (phosphorylation)
- STK4 -> FOXO1 group (phosphorylation)
- NLK -| FOXO1 group (phosphorylation)
- IGF1 -> IGF1R
- IGF1R -> IRS1 group (IRS1, IRS2, IRS4, 121017634 [IRS3])
- IRS1 group -> PIK3CD group (PIK3CD, PIK3CB, PIK3CA, PIK3R2, PIK3R1, PIK3R3)
- PIK3CD group -> Phosphatidylinositol-3,4,5-trisphosphate
- Phosphatidylinositol-3,4,5-trisphosphate -> PDPK1
- PDPK1 -> CHUK/IKBKB; AKT2/AKT3/AKT1; SGK1/SGK2/SGK3 (phosphorylation)
- SGK1/SGK2/SGK3 -| FOXO1 group (phosphorylation)
- AKT2/AKT3/AKT1 -> CHUK/IKBKB (phosphorylation)
- AKT2/AKT3/AKT1 -| FOXO1 group (phosphorylation)
- CHUK/IKBKB -| FOXO1 group (phosphorylation)
- CHUK/IKBKB -| PTEN
- PTEN -| Phosphatidylinositol-3,4,5-trisphosphate (dephosphorylation)
- INS -> INSR
- INSR -> IRS1 group
- SETD7 -| FOXO1 group (methylation)
- L-Glutamate -> GRM1
- GRM1 --- HOMER3/HOMER1/HOMER2; AGAP2
- HOMER3/HOMER1/HOMER2 -> PIK3CD group (indirect effect)
- AGAP2 -> PIK3CD group (indirect effect)
- IL6 -> STAT3 (indirect effect)
- STAT3 -> FOXO1 group
- IL10 -> STAT3 (indirect effect)
- CSNK1E -> FOXO1 group (phosphorylation)
- MAPK11 group (MAPK11, MAPK14, MAPK13, MAPK12) -> FOXO1 group (phosphorylation)
- CDK2 -| FOXO1 group (phosphorylation)
- 121018790 [PRMT1] -> FOXO1 group (methylation)
- USP7 -| FOXO1 group
- FOXO1 group => CCNB1/CCNB2/CCNB3; CCND1/CCND2; CCNG2; 121034524 [CDKN2B]; CDKN2D; CDKN1A; CDKN1B; RBL2; PLK1 group (PLK1, PLK2, PLK3, PLK4); GADD45G/GADD45B/GADD45A; FASLG; BCL2L11; TNFSF10; BCL6; BNIP3; ATG12; GABARAPL2/GABARAP/GABARAPL1; CAT; SOD2; ATM; PCK1/PCK2; G6PC2/G6PC1/G6PC3; IL7R; S1PR1/S1PR4; RAG1/RAG2; FBXO25/FBXO32; DEPP1
- EGF -> EGFR
- EGFR -> GRB2
- GRB2 -> SOS2/SOS1
- SOS2/SOS1 -> HRAS/KRAS/NRAS
- HRAS/KRAS/NRAS -> BRAF/RAF1/ARAF
- BRAF/RAF1/ARAF -> MAP2K1/MAP2K2 (phosphorylation)
- MAP2K1/MAP2K2 -> MAPK3/MAPK1 (phosphorylation)
- MAPK3/MAPK1 -| FOXO1 group (phosphorylation)

## Genes
- GABARAPL2 (121009809): gamma-aminobutyric acid receptor-associated protein-like 2 isoform X1 [K08341]
- PRKAB1 (121010247): 5'-AMP-activated protein kinase subunit beta-1 [K07199]
- MAPK9 (121010516): mitogen-activated protein kinase 9 isoform X1 [K04440; EC 2.7.11.24]
- ATG12 (121010556): ubiquitin-like protein ATG12 isoform X1 [K08336]
- PIK3R2 (121011002): phosphatidylinositol 3-kinase regulatory subunit beta [K02649]
- HOMER3 (121011036): homer protein homolog 3 [K15010]
- AKT2 (121011444): RAC-beta serine/threonine-protein kinase isoform X1 [K04456; EC 2.7.11.1]
- STK4 (121012141): serine/threonine-protein kinase 4 [K04411]
- SGK2 (121012171): serine/threonine-protein kinase Sgk2 isoform X1 [K13303; EC 2.7.11.1]
- IKBKB (121012848): inhibitor of nuclear factor kappa-B kinase subunit beta isoform X1 [K07209; EC 2.7.11.10]
- FOXO1 (121012888): forkhead box protein O1 [K07201]
- SOD2 (121013230): superoxide dismutase [Mn], mitochondrial [K04564; EC 1.15.1.1]
- GRM1 (121013347): metabotropic glutamate receptor 1 isoform X1 [K04603]
- SGK1 (121013433): serine/threonine-protein kinase Sgk1 isoform X1 [K13302; EC 2.7.11.1]
- GADD45G (121013741): growth arrest and DNA damage-inducible protein GADD45 gamma [K04402]
- INSR (121013826): insulin receptor [K04527; EC 2.7.10.1]
- CDKN2D (121013983): cyclin-dependent kinase 4 inhibitor D [K06623]
- HOMER1 (121013990): homer protein homolog 1 isoform X1 [K15010]
- IRS1 (121014485): insulin receptor substrate 1 [K16172]
- CCNB1 (121014916): G2/mitotic-specific cyclin-B1 [K05868]
- PIK3R1 (121014969): phosphatidylinositol 3-kinase regulatory subunit alpha isoform X1 [K02649]
- FASLG (121015025): tumor necrosis factor ligand superfamily member 6 [K04389]
- AKT3 (121015111): RAC-gamma serine/threonine-protein kinase isoform X1 [K04456; EC 2.7.11.1]
- PLK2 (121015634): serine/threonine-protein kinase PLK2 [K08861; EC 2.7.11.21]
- SLC2A4 (121016014): solute carrier family 2, facilitated glucose transporter member 4 [K07191]
- GABARAP (121016026): gamma-aminobutyric acid receptor-associated protein [K08341]
- PTEN (121016570): phosphatidylinositol 3,4,5-trisphosphate 3-phosphatase and dual-specificity protein phosphatase PTEN isoform X1 [K01110; EC 3.1.3.16, 3.1.3.48, 3.1.3.67]
- EGFR (121017018): epidermal growth factor receptor [K04361; EC 2.7.10.1]
- NLK (121017182): serine/threonine-protein kinase NLK isoform X1 [K04468; EC 2.7.11.24]
- FOXO6 (121017578): forkhead box protein O6 [K17847]
- 121017634: insulin receptor substrate 3 [K17445]
- GRB2 (121017912): growth factor receptor-bound protein 2 [K04364]
- TGFB1 (121018482): transforming growth factor beta-1 proprotein isoform X1 [K13375]
- 121018790: type I protein arginine methyltransferase [K11434; EC 2.1.1.319]
- PLK1 (121019375): serine/threonine-protein kinase PLK1 [K06631; EC 2.7.11.21]
- USP7 (121019544): ubiquitin carboxyl-terminal hydrolase 7 isoform X1 [K11838; EC 3.4.19.12]
- CREBBP (121019602): E1A/CREB-binding protein [K04498; EC 2.3.1.48]
- PDPK1 (121019662): 3-phosphoinositide-dependent protein kinase 1 isoform X1 [K06276; EC 2.7.11.1]
- PCK1 (121019899): phosphoenolpyruvate carboxykinase, cytosolic [GTP] [K01596; EC 4.1.1.32]
- PIK3CD (121020585): phosphatidylinositol 4,5-bisphosphate 3-kinase catalytic subunit delta isoform isoform X1 [K00922; EC 2.7.1.153]
- TGFB2 (121020862): transforming growth factor beta-2 proprotein isoform X1 [K13376]
- S1PR4 (121021348): sphingosine 1-phosphate receptor 4 [K04293]
- GADD45B (121021432): growth arrest and DNA damage-inducible protein GADD45 beta [K04402]
- MAP2K2 (121021465): dual specificity mitogen-activated protein kinase kinase 2 isoform X1 [K04369; EC 2.7.12.2]
- STK11 (121021482): serine/threonine-protein kinase STK11 isoform X1 [K07298; EC 2.7.11.1]
- PRKAB2 (121021821): 5'-AMP-activated protein kinase subunit beta-2 isoform X1 [K07199]
- CCND2 (121021950): G1/S-specific cyclin-D2 [K10151]
- MAPK3 (121022226): mitogen-activated protein kinase 3 [K04371; EC 2.7.11.24]
- IL10 (121022407): interleukin-10 [K05443]
- HRAS (121022826): GTPase HRas isoform X1 [K02833]
- PRKAG2 (121022970): 5'-AMP-activated protein kinase subunit gamma-2 isoform X1 [K07200]
- MAPK1 (121023018): mitogen-activated protein kinase 1 [K04371; EC 2.7.11.24]
- CCND1 (121023852): G1/S-specific cyclin-D1 isoform X1 [K04503]
- INS (121023965): insulin [K04526]
- IRS2 (121024217): insulin receptor substrate 2 [K07187]
- MAPK11 (121024845): mitogen-activated protein kinase 11 [K04441; EC 2.7.11.24]
- FOXO4 (121025237): forkhead box protein O4 [K12358]
- IRS4 (121025718): LOW QUALITY PROTEIN: insulin receptor substrate 4 [K17446]
- CCNB3 (121025949): G2/mitotic-specific cyclin-B3 isoform X1 [K21771]
- ARAF (121026094): serine/threonine-protein kinase A-Raf [K08845; EC 2.7.11.1]
- PLK3 (121027020): serine/threonine-protein kinase PLK3 [K08862; EC 2.7.11.21]
- PIK3R3 (121027050): phosphatidylinositol 3-kinase regulatory subunit gamma [K02649]
- PRKAA2 (121027198): 5'-AMP-activated protein kinase catalytic subunit alpha-2 [K07198; EC 2.7.11.31]
- GADD45A (121027286): growth arrest and DNA damage-inducible protein GADD45 alpha [K04402]
- S1PR1 (121027572): sphingosine 1-phosphate receptor 1 [K04288]
- NRAS (121027738): GTPase NRas [K07828]
- BRAF (121028241): serine/threonine-protein kinase B-raf isoform X1 [K04365; EC 2.7.11.1]
- IL6 (121028638): interleukin-6 isoform X1 [K05405]
- MAPK14 (121029354): mitogen-activated protein kinase 14 isoform X1 [K04441; EC 2.7.11.24]
- MAPK13 (121029356): mitogen-activated protein kinase 13 isoform X1 [K04441; EC 2.7.11.24]
- CDKN1A (121029363): cyclin-dependent kinase inhibitor 1 [K06625]
- SETD7 (121029498): histone-lysine N-methyltransferase SETD7 isoform X1 [K11431; EC 2.1.1.364]
- FOXO3 (121029870): forkhead box protein O3 [K09408]
- PLK4 (121029875): serine/threonine-protein kinase PLK4 [K08863; EC 2.7.11.21]
- G6PC2 (121030255): glucose-6-phosphatase 2 [K01084; EC 3.1.3.9]
- EGF (121031012): LOW QUALITY PROTEIN: pro-epidermal growth factor [K04357]
- PRKAG3 (121031080): 5'-AMP-activated protein kinase subunit gamma-3 isoform X1 [K07200]
- PCK2 (121031535): phosphoenolpyruvate carboxykinase [GTP], mitochondrial isoform X1 [K01596; EC 4.1.1.32]
- FOXG1 (121031599): forkhead box protein G1 [K09385]
- SOS2 (121031737): son of sevenless homolog 2 isoform X1 [K03099]
- TGFB3 (121032078): transforming growth factor beta-3 proprotein isoform X1 [K13377]
- AKT1 (121032358): RAC-alpha serine/threonine-protein kinase isoform X1 [K04456; EC 2.7.11.1]
- SMAD4 (121032920): mothers against decapentaplegic homolog 4 isoform X1 [K04501]
- MAPK10 (121033019): mitogen-activated protein kinase 10 isoform X1 [K04440; EC 2.7.11.24]
- TGFBR2 (121033562): TGF-beta receptor type-2 isoform X1 [K04388; EC 2.7.11.30]
- PIK3CB (121033733): phosphatidylinositol 4,5-bisphosphate 3-kinase catalytic subunit beta isoform [K00922; EC 2.7.1.153]
- CCNG2 (121033870): cyclin-G2 isoform X1 [K10146]
- TNFSF10 (121033998): tumor necrosis factor ligand superfamily member 10 [K04721]
- PIK3CA (121034018): phosphatidylinositol 4,5-bisphosphate 3-kinase catalytic subunit alpha isoform [K00922; EC 2.7.1.153]
- BCL6 (121034137): B-cell lymphoma 6 protein isoform X1 [K15618]
- 121034524: cyclin-dependent kinase inhibitor 2B [K04685]
- TGFBR1 (121034732): TGF-beta receptor type-1 isoform X1 [K04674; EC 2.7.11.30]
- ATM (121035348): serine-protein kinase ATM isoform X1 [K04728; EC 2.7.11.1]
- SIRT1 (121036697): NAD-dependent protein deacetylase sirtuin-1 isoform X1 [K11411; EC 2.3.1.286]
- MAPK8 (121036923): mitogen-activated protein kinase 8 isoform X1 [K04440; EC 2.7.11.24]
- DEPP1 (121036953): protein DEPP1 [K27679]
- CHUK (121037105): inhibitor of nuclear factor kappa-B kinase subunit alpha isoform X1 [K04467; EC 2.7.11.10]
- BNIP3 (121037403): BCL2/adenovirus E1B 19 kDa protein-interacting protein 3 [K15464]
- SGK3 (121038165): serine/threonine-protein kinase Sgk3 isoform X1 [K13304; EC 2.7.11.1]
- PRKAG1 (121038634): 5'-AMP-activated protein kinase subunit gamma-1 isoform X1 [K07200]
- KRAS (121038809): GTPase KRas isoform X1 [K07827]
- CDKN1B (121038909): cyclin-dependent kinase inhibitor 1B [K06624]
- GABARAPL1 (121038952): gamma-aminobutyric acid receptor-associated protein-like 1 [K08341]
- FBXO25 (121039579): F-box only protein 25 isoform X1 [K10305]
- MAPK12 (121040120): mitogen-activated protein kinase 12 [K04441; EC 2.7.11.24]
- EP300 (121040286): histone acetyltransferase p300 isoform X1 [K04498; EC 2.3.1.48]
- CSNK1E (121040352): casein kinase I isoform X1 [K08960; EC 2.7.11.1]
- IGF1 (121040524): insulin-like growth factor I isoform X1 [K05459]
- MDM2 (121040772): E3 ubiquitin-protein ligase Mdm2 isoform X1 [K06643; EC 2.3.2.27]
- AGAP2 (121040856): arf-GAP with GTPase, ANK repeat and PH domain-containing protein 2 isoform X1 [K17848]
- CDK2 (121040954): cyclin-dependent kinase 2 isoform X1 [K02206; EC 2.7.11.22]
- RAF1 (121041241): RAF proto-oncogene serine/threonine-protein kinase isoform X1 [K04366; EC 2.7.11.1]
- CCNB2 (121041777): G2/mitotic-specific cyclin-B2 isoform X1 [K21770]
- MAP2K1 (121041863): dual specificity mitogen-activated protein kinase kinase 1 isoform X1 [K04368; EC 2.7.12.2]
- SMAD3 (121041878): mothers against decapentaplegic homolog 3 isoform X1 [K23605]
- HOMER2 (121042326): homer protein homolog 2 isoform X1 [K15010]
- IGF1R (121042474): insulin-like growth factor 1 receptor isoform X1 [K05087; EC 2.7.10.1]
- FBXO32 (121042942): F-box only protein 32 [K10305]
- IL7R (121043454): interleukin-7 receptor subunit alpha [K05072]
- SKP2 (121043524): S-phase kinase-associated protein 2 isoform X1 [K03875]
- RAG2 (121043531): V(D)J recombination-activating protein 2 [K10988]
- RAG1 (121043533): V(D)J recombination-activating protein 1 [K10628; EC 2.3.2.27]
- CAT (121043560): catalase [K03781; EC 1.11.1.6]
- PRKAA1 (121043998): 5'-AMP-activated protein kinase catalytic subunit alpha-1 isoform X1 [K07198; EC 2.7.11.31]
- SOS1 (121044367): son of sevenless homolog 1 isoform X1 [K03099]
- BCL2L11 (121044434): bcl-2-like protein 11 isoform X1 [K16341]
- STAT3 (121045024): signal transducer and activator of transcription 3 isoform X1 [K04692]
- G6PC1 (121045051): glucose-6-phosphatase isoform X1 [K01084; EC 3.1.3.9]
- G6PC3 (121045083): glucose-6-phosphatase 3 isoform X1 [K01084; EC 3.1.3.9]
- RBL2 (121045294): retinoblastoma-like protein 2 [K16332]

## Compounds on the reference map, across all species
ADP; AMP; L-Glutamate; D-Glucose; Phosphatidylinositol-3,4,5-trisphosphate

## Related pathways
- Glycolysis / Gluconeogenesis; Citrate cycle (TCA cycle); Oxidative phosphorylation; MAPK signaling pathway; Cell cycle; Ubiquitin mediated proteolysis; Autophagy - animal; PI3K-Akt signaling pathway; Apoptosis; TGF-beta signaling pathway; JAK-STAT signaling pathway; Insulin signaling pathway
